Glycerolipid metabolism in Aeromonas bestiarum
Subsystem of Aeromonas_bestiarum_S24_bc24__testmultiplegenomes_RAST_fbamodel_SEED_model (TheMEMOLab/SalmonMicrobialGenomeAtlas_SMGA), a genome-scale metabolic model of Aeromonas bestiarum. It holds 4 reactions and 8 genes.
The model file names no subsystems; reactions are grouped by the subsystem or pathway that their identifiers have in BiGG, VMH, KEGG or MetaCyc, so a group may be only a fragment of its pathway.

- NAD + Glycerol ⇌ NADH + H+ + Glycerone in the cytosol_0. glycerol NAD plus 2 oxidoreductase (EC 1.1.1.6), encoded by Aeromonas_bestiarum_S24_bc24__testmultiplegenomes.RAST.CDS.2720 or Aeromonas_bestiarum_S24_bc24__testmultiplegenomes.RAST.CDS.933.
- ATP + Glycerol → ADP + H+ + Glycerol-3-phosphate in the cytosol_0. ATP:glycerol 3-phosphotransferase (EC 2.7.1.30), encoded by Aeromonas_bestiarum_S24_bc24__testmultiplegenomes.RAST.CDS.3406.
- NAD + Glycerol ⇌ NADH + H+ + D-Glyceraldehyde in the cytosol_0. Glycerol:NAD+ oxidoreductase (EC 1.1.1.-, 1.1.1.1, 1.1.1.21), encoded by Aeromonas_bestiarum_S24_bc24__testmultiplegenomes.RAST.CDS.3614 or Aeromonas_bestiarum_S24_bc24__testmultiplegenomes.RAST.CDS.2450.
- H2O + NAD + D-Glyceraldehyde → NADH + 2 H+ + Glycerate in the cytosol_0. D-Glyceraldehyde:NAD+ oxidoreductase (EC 1.2.1.3), encoded by Aeromonas_bestiarum_S24_bc24__testmultiplegenomes.RAST.CDS.462 or Aeromonas_bestiarum_S24_bc24__testmultiplegenomes.RAST.CDS.3891 or Aeromonas_bestiarum_S24_bc24__testmultiplegenomes.RAST.CDS.3559.

Genes: Aeromonas_bestiarum_S24_bc24__testmultiplegenomes.RAST.CDS.2720, Aeromonas_bestiarum_S24_bc24__testmultiplegenomes.RAST.CDS.933, Aeromonas_bestiarum_S24_bc24__testmultiplegenomes.RAST.CDS.3406, Aeromonas_bestiarum_S24_bc24__testmultiplegenomes.RAST.CDS.3614, Aeromonas_bestiarum_S24_bc24__testmultiplegenomes.RAST.CDS.2450, Aeromonas_bestiarum_S24_bc24__testmultiplegenomes.RAST.CDS.462, Aeromonas_bestiarum_S24_bc24__testmultiplegenomes.RAST.CDS.3891, Aeromonas_bestiarum_S24_bc24__testmultiplegenomes.RAST.CDS.3559